Organism: Mus musculus (translated from human by orthology)
Evidence: text mining, prediction, high-throughput screens or automatic expansion of pathway diagrams; not curated as such by hand

Text-mined or predicted regulation:
- Transcription factors without a cited paper, each regulates transcription of [this gene product]: E2f4 [ARACNe-GTEx, PAZAR, DoRothEA confidence D]; Hnf4a, Mitf [PAZAR, DoRothEA confidence D]

Target: Pheta2
Identifier: A0A0R4J1Z2